One subsystem of Gut microbiome atlas model msp_1402, a genome-scale metabolic model of unclassified Lachnospiraceae (metagenomic species pangenome msp_1402): 10 reactions.
The model file names no subsystems; reactions are grouped by the subsystem or pathway that their identifiers have in BiGG, VMH, KEGG or MetaCyc, so a group may be only a fragment of its pathway.

- FADH2 + (2E)-Hexadecenoyl-CoA → FAD + Palmitoyl-CoA in the cytosol. Palmitoyl-CoA:oxygen 2-oxidoreductase (EC 1.3.3.6, 1.3.99.3, 1.3.99.13, 1.3.99.-), no gene assigned.
- (S)-3-Hydroxybutyryl-CoA ⇌ H2O + Crotonyl-CoA in the cytosol. (S)-3-Hydroxybutanoyl-CoA hydro-lyase (EC 4.2.1.17), no gene assigned.
- Crotonyl-CoA + FADH2 → FAD + Butyryl-CoA in the cytosol. Butanoyl-CoA:oxygen 2-oxidoreductase (EC 1.3.3.6, 1.3.99.2, 1.3.99.3, 1.3.99.-), no gene assigned.
- FADH2 + (2E)-Octenoyl-CoA → FAD + Octanoyl-CoA in the cytosol. Octanoyl-CoA:oxygen 2-oxidoreductase (EC 1.3.3.6, 1.3.99.3, 1.3.99.13, 1.3.99.-), no gene assigned.
- FADH2 + (2E)-Dodecenoyl-CoA → FAD + Lauroyl-CoA in the cytosol. Lauroyl-CoA:(acceptor) 2,3-oxidoreductase (EC 1.3.3.6, 1.3.99.3, 1.3.99.13, 1.3.99.-), no gene assigned.
- FADH2 + (2E)-Tetradecenoyl-CoA → FAD + Myristoyl-CoA in the cytosol. Tetradecanoyl-CoA:(acceptor) 2,3-oxidoreductase (EC 1.3.3.6, 1.3.99.3, 1.3.99.13, 1.3.99.-), no gene assigned.
- FADH2 + (2E)-Hexenoyl-CoA → FAD + Hexanoyl-CoA in the cytosol. Hexanoyl-CoA:(acceptor) 2,3-oxidoreductase (EC 1.3.3.6, 1.3.99.2, 1.3.99.3, 1.3.99.13, 1.3.99.-), no gene assigned.
- FADH2 + (2E)-Decenoyl-CoA → FAD + Decanoyl-CoA in the cytosol. Decanoyl-CoA:(acceptor) 2,3-oxidoreductase (EC 1.3.3.6, 1.3.99.3, 1.3.99.13, 1.3.99.-), no gene assigned.
- NADH + H+ + RCHO → NAD + 1-Alcohol in the cytosol. primary_alcohol:NAD+ oxidoreductase (EC 1.1.1.1, 1.1.1.71), no gene assigned.
- NAD + Reduced rubredoxin ⇌ NADH + H+ + Oxidized rubredoxin in the cytosol. Rubredoxin:NAD+ oxidoreductase (EC 1.18.1.1, 1.18.1.4), no gene assigned.

Subsystem: Fatty Acid Degradation